# Glycolysis / Gluconeogenesis - Crocodylus porosus (Australian saltwater crocodile)
KEGG pathway cpoo00010
Organism: Crocodylus porosus (Australian saltwater crocodile) (Eukaryotes > Animals > Reptiles > Crocodylia)
Genes are placed on KEGG's reference pathway by orthology. The organism may not use every step.
Class: Metabolism > Carbohydrate metabolism

Glycolysis is the process of converting glucose into pyruvate and generating small amounts of ATP (energy) and NADH (reducing power). It is a central pathway that produces important precursor metabolites: six-carbon compounds of glucose-6P and fructose-6P and three-carbon compounds of glycerone-P, glyceraldehyde-3P, glycerate-3P, phosphoenolpyruvate, and pyruvate. Acetyl-CoA, another important precursor metabolite, is produced by oxidative decarboxylation of pyruvate. When the enzyme genes of this pathway are examined in completely sequenced genomes, the reaction steps of three-carbon compounds from glycerone-P to pyruvate form a conserved core module, which is found in almost all organisms and which sometimes contains operon structures in bacterial genomes. Gluconeogenesis is a synthesis pathway of glucose from noncarbohydrate precursors. It is essentially a reversal of glycolysis with minor variations of alternative paths.

Pyruvate oxidation, pyruvate => acetyl-CoA (module M00307, complete in this genome):
(1) Pyruvate + Thiamin diphosphate => 2-(alpha-Hydroxyethyl)thiamine diphosphate. Pyruvate + Thiamin diphosphate <=> 2-(alpha-Hydroxyethyl)thiamine diphosphate + CO2 (R00014, EC 1.2.4.1). Catalysed by pyruvate dehydrogenase E1 component subunit alpha: PDHA1 (109305996); pyruvate dehydrogenase E1 component subunit beta: PDHB (109311222).
(2) 2-(alpha-Hydroxyethyl)thiamine diphosphate + Enzyme N6-(lipoyl)lysine <=> [Dihydrolipoyllysine-residue acetyltransferase] S-acetyldihydrolipoyllysine + Thiamin diphosphate (R03270, EC 1.2.4.1). Catalysed by pyruvate dehydrogenase E1 component subunit alpha: PDHA1; pyruvate dehydrogenase E1 component subunit beta: PDHB.
(3) [Dihydrolipoyllysine-residue acetyltransferase] S-acetyldihydrolipoyllysine <=> Acetyl-CoA + Enzyme N6-(dihydrolipoyl)lysine. Acetyl-CoA + Enzyme N6-(dihydrolipoyl)lysine <=> CoA + [Dihydrolipoyllysine-residue acetyltransferase] S-acetyldihydrolipoyllysine (R02569, EC 2.3.1.12). Catalysed by pyruvate dehydrogenase E2 component (dihydrolipoyllysine-residue acetyltransferase): DLAT (109318080).
Alternative to steps 1-3: Pyruvate => Acetyl-CoA. Pyruvate + CoA + NAD+ <=> Acetyl-CoA + CO2 + NADH + H+ (R00209, EC 1.2.1.104). Catalysed by pyruvate dehydrogenase E1 component subunit alpha: PDHA1; pyruvate dehydrogenase E1 component subunit beta: PDHB; dihydrolipoyl dehydrogenase: DLD (109315711); pyruvate dehydrogenase E2 component (dihydrolipoyllysine-residue acetyltransferase): DLAT.
(4) Enzyme N6-(dihydrolipoyl)lysine <=> Enzyme N6-(lipoyl)lysine. Enzyme N6-(dihydrolipoyl)lysine + NAD+ <=> Enzyme N6-(lipoyl)lysine + NADH + H+ (R07618, EC 1.8.1.4). Catalysed by dihydrolipoyl dehydrogenase: DLD.

Glycolysis (Embden-Meyerhof pathway), glucose => pyruvate (module M00001, partly present):
(1) alpha-D-Glucose => alpha-D-Glucose 6-phosphate. ATP + alpha-D-Glucose <=> ADP + alpha-D-Glucose 6-phosphate (R01786, EC 2.7.1.1). Catalysed by hexokinase: HK3 (109310239), HK2 (109317350), HKDC1 (109312472), HK1 (109312473). Alternatively: alpha-D-Glucose + ADP <=> alpha-D-Glucose 6-phosphate + AMP (R09085, EC 2.7.1.147). Catalysed by ADP-dependent glucokinase: ADPGK (109308846).
(2) alpha-D-Glucose 6-phosphate <=> D-Fructose 6-phosphate (R13199, EC 5.3.1.9). Catalysed by glucose-6-phosphate isomerase: GPI (109310606).
(3) D-Fructose 6-phosphate => D-Fructose 1,6-bisphosphate. ATP + D-Fructose 6-phosphate <=> ADP + D-Fructose 1,6-bisphosphate (R00756, EC 2.7.1.11). Catalysed by 6-phosphofructokinase 1: PFKL (109308666), PFKM (109323417), PFKP (109307117).
(4) D-Fructose 1,6-bisphosphate <=> Glycerone phosphate + D-Glyceraldehyde 3-phosphate (R01068, EC 4.1.2.13). Catalysed by fructose-bisphosphate aldolase, class I: ALDOC (109316966), ALDOB (109323480).
(5) Glycerone phosphate <=> D-Glyceraldehyde 3-phosphate. D-Glyceraldehyde 3-phosphate <=> Glycerone phosphate (R01015, EC 5.3.1.1). Catalysed by triosephosphate isomerase (TIM): TPI1 (109319388).
(6) D-Glyceraldehyde 3-phosphate <=> 3-Phospho-D-glyceroyl phosphate. D-Glyceraldehyde 3-phosphate + Orthophosphate + NAD+ <=> 3-Phospho-D-glyceroyl phosphate + NADH + H+ (R01061, EC 1.2.1.12). Catalysed by glyceraldehyde-3-phosphate dehydrogenase (phosphorylating), spermatogenic: GAPDH (109319409).
(7) 3-Phospho-D-glyceroyl phosphate <=> 3-Phospho-D-glycerate. ATP + 3-Phospho-D-glycerate <=> ADP + 3-Phospho-D-glyceroyl phosphate (R01512, EC 2.7.2.3). Catalysed by phosphoglycerate kinase: PGK1 (109313701).
(8) 3-Phospho-D-glycerate <=> 2-Phospho-D-glycerate. 2-Phospho-D-glycerate <=> 3-Phospho-D-glycerate (R01518, EC 5.4.2.11). Catalysed by 2,3-bisphosphoglycerate-dependent phosphoglycerate mutase: PGAM2 (109317309), PGAM1 (109324201); bisphosphoglycerate/phosphoglycerate mutase: BPGM (109316438).
(9) 2-Phospho-D-glycerate <=> Phosphoenolpyruvate. 2-Phospho-D-glycerate <=> Phosphoenolpyruvate + H2O (R00658, EC 4.2.1.11). Catalysed by enolase 1/2/3: ENO1 (109314446), ENO2 (109319385); enolase 4: ENO4 (109324100).
(10) Phosphoenolpyruvate => Pyruvate. ATP + Pyruvate <=> ADP + Phosphoenolpyruvate (R00200, EC 2.7.1.40). Catalysed by pyruvate kinase: PKM (109308841); pyruvate kinase isozymes R/L: PKLR (109324807).

Gluconeogenesis, oxaloacetate => fructose-6P (module M00003, partly present):
(1) Oxaloacetate => Phosphoenolpyruvate. GTP + Oxaloacetate <=> GDP + Phosphoenolpyruvate + CO2 (R00431, EC 4.1.1.32). Catalysed by phosphoenolpyruvate carboxykinase (GTP): PCK1 (109318786). Alternatively: ITP + Oxaloacetate <=> IDP + Phosphoenolpyruvate + CO2 (R00726, EC 4.1.1.32). Catalysed by phosphoenolpyruvate carboxykinase (GTP): PCK1.
(2) Phosphoenolpyruvate <=> 2-Phospho-D-glycerate. Reaction R00658 (ENO1, ENO2, ENO4), as in step 9 of module M00001.
(3) 2-Phospho-D-glycerate <=> 3-Phospho-D-glycerate. Reaction R01518 (PGAM2, PGAM1, BPGM), as in step 8 of module M00001.
(4) 3-Phospho-D-glycerate <=> 3-Phospho-D-glyceroyl phosphate. Reaction R01512 (PGK1), as in step 7 of module M00001.
(5) 3-Phospho-D-glyceroyl phosphate <=> D-Glyceraldehyde 3-phosphate. Reaction R01061 (GAPDH), as in step 6 of module M00001.
(6) D-Glyceraldehyde 3-phosphate <=> Glycerone phosphate. Reaction R01015 (TPI1), as in step 5 of module M00001.
(7) Glycerone phosphate + D-Glyceraldehyde 3-phosphate <=> D-Fructose 1,6-bisphosphate. Reaction R01068 (ALDOC, ALDOB), as in step 4 of module M00001.
(8) D-Fructose 1,6-bisphosphate => D-Fructose 6-phosphate. D-Fructose 1,6-bisphosphate + H2O <=> D-Fructose 6-phosphate + Orthophosphate (R00762, EC 3.1.3.11). Catalysed by fructose-1,6-bisphosphatase I: 109323543, 109323730.

Further reactions:
alpha-D-Glucose <=> beta-D-Glucose (R01602, EC 5.1.3.3). Catalysed by aldose 1-epimerase: GALM (109319459).
beta-D-Glucose => beta-D-Glucose 6-phosphate. ATP + beta-D-Glucose <=> ADP + beta-D-Glucose 6-phosphate (R01600, EC 2.7.1.1). Catalysed by hexokinase: HK3, HK2, HKDC1, HK1.
beta-D-Glucose <=> beta-D-Glucose 6-phosphate. beta-D-Glucose + ADP <=> beta-D-Glucose 6-phosphate + AMP (R09086, EC 2.7.1.147). Catalysed by ADP-dependent glucokinase: ADPGK.
alpha-D-Glucose 6-phosphate => alpha-D-Glucose. alpha-D-Glucose 6-phosphate + H2O <=> alpha-D-Glucose + Orthophosphate (R01788, EC 3.1.3.9). Catalysed by glucose-6-phosphatase: G6PC2 (109322490), 109320391, 109320392.
alpha-D-Glucose 6-phosphate <=> beta-D-Glucose 6-phosphate (R02739, EC 5.3.1.9). Catalysed by glucose-6-phosphate isomerase: GPI.
alpha-D-Glucose 6-phosphate <=> beta-D-Fructose 6-phosphate (R02740, EC 5.3.1.9). Catalysed by glucose-6-phosphate isomerase: GPI.
3-Phospho-D-glyceroyl phosphate <=> 2,3-Bisphospho-D-glycerate (R01662, EC 5.4.2.4). Catalysed by bisphosphoglycerate/phosphoglycerate mutase: BPGM.
2,3-Bisphospho-D-glycerate <=> 3-Phospho-D-glycerate. 2,3-Bisphospho-D-glycerate + Protein histidine <=> 3-Phospho-D-glycerate + Protein N(tau)-phospho-L-histidine (R01516, EC 5.4.2.11). Catalysed by bisphosphoglycerate/phosphoglycerate mutase: BPGM.
Acetate => Acetyl-CoA. ATP + Acetate + CoA <=> AMP + Diphosphate + Acetyl-CoA (R00235, EC 6.2.1.1). Catalysed by acetyl-CoA synthetase: 109321210, ACSS1 (109316154).
Acetaldehyde <=> Acetate. Acetaldehyde + NAD+ + H2O <=> Acetate + NADH + H+ (R00710, EC 1.2.1.3). Catalysed by aldehyde dehydrogenase (NAD+): ALDH16A1 (109320801), ALDH3A2 (109317196), ALDH2 (109312663); aldehyde dehydrogenase family 9 member A1: ALDH9A1 (109307135); aldehyde dehydrogenase family 7 member A1: ALDH7A1 (109323589).
Acetaldehyde <=> Acetate. Acetaldehyde + NADP+ + H2O <=> Acetate + NADPH + H+ (R00711, EC 1.2.1.5). Catalysed by aldehyde dehydrogenase (NAD(P)+): 109318224, 109318228, 109318229.
(S)-Lactate <=> Pyruvate. (S)-Lactate + NAD+ <=> Pyruvate + NADH + H+ (R00703, EC 1.1.1.27). Catalysed by L-lactate dehydrogenase: 109321459, LDHB (109316388).
Ethanol <=> Acetaldehyde. Ethanol + NADP+ <=> Acetaldehyde + NADPH + H+ (R00746, EC 1.1.1.2). Catalysed by alcohol dehydrogenase (NADP+): AKR1A1 (109307418).
Ethanol <=> Acetaldehyde. Ethanol + NAD+ <=> Acetaldehyde + NADH + H+ (R00754, EC 1.1.1.1). Catalysed by S-(hydroxymethyl)glutathione dehydrogenase / alcohol dehydrogenase: 109322082; alcohol dehydrogenase 1/7: 109321865; alcohol dehydrogenase 4: 109322083.
D-Glucose 1-phosphate <=> alpha-D-Glucose 6-phosphate (R00959, EC 5.4.2.2). Catalysed by phosphoglucomutase: PGM1 (109307555); phosphoglucomutase / phosphopentomutase: PGM2 (109322125).

Compounds on the reference map, across all species:
Pyruvate; Acetyl-CoA; D-Glucose; Acetate; Oxaloacetate; Thiamin diphosphate; Phosphoenolpyruvate; Acetaldehyde; D-Fructose 6-phosphate; D-Glucose 1-phosphate; Glycerone phosphate; D-Glyceraldehyde 3-phosphate; (S)-Lactate; 3-Phospho-D-glycerate; beta-D-Glucose; 3-Phospho-D-glyceroyl phosphate; alpha-D-Glucose; D-Fructose 1,6-bisphosphate; Ethanol; 2-Phospho-D-glycerate; alpha-D-Glucose 6-phosphate; 2,3-Bisphospho-D-glycerate; beta-D-Glucose 6-phosphate; Salicin; 2-(alpha-Hydroxyethyl)thiamine diphosphate; Arbutin; Arbutin 6-phosphate; Salicin 6-phosphate; Enzyme N6-(lipoyl)lysine; Enzyme N6-(dihydrolipoyl)lysine; [Dihydrolipoyllysine-residue acetyltransferase] S-acetyldihydrolipoyllysine

Modules complete in this genome:
Pyruvate oxidation, pyruvate => acetyl-CoA (M00307)

Related pathways:
Citrate cycle (TCA cycle); Pentose phosphate pathway; Starch and sucrose metabolism; Pyruvate metabolism; Propanoate metabolism
